Lysine biosynthesis in Leptospira wolbachii serovar Codice str CDC
Subsystem of EMBL GEMs Leptospira wolbachii serovar Codice str CDC, a genome-scale metabolic model of Leptospira wolbachii serovar Codice str CDC. It holds 3 reactions and 1 gene.
The model file names no subsystems; reactions are grouped by the subsystem or pathway that their identifiers have in BiGG, VMH, KEGG or MetaCyc, so a group may be only a fragment of its pathway.

- Acetyl-CoA + H2O + 2,3,4,5-Tetrahydrodipicolinate => CoA + N-Acetyl-L-2-amino-6-oxopimelate in the cytosol. L-2,3,4,5-tetrahydrodipicolinate N2-acetyltransferase (EC 2.3.1.89), no gene assigned.
- L-Glutamate + N-Acetyl-L-2-amino-6-oxopimelate <=> 2-Oxoglutarate + N6-Acetyl-LL-2,6-diaminoheptanedioate in the cytosol. E N-acetyl-L,L-diaminopimelate aminotransferase (EC 2.6.1.-), encoded by WP_015680420.1.
- H2O + N6-Acetyl-LL-2,6-diaminoheptanedioate <=> LL-2,6-Diaminoheptanedioate + Acetate in the cytosol. N-acetyl-L,L-diaminopimelate deacetylase (EC 3.5.1.47), no gene assigned.